One subsystem of EMBL GEMs Methylomonas lenta R 45370, a genome-scale metabolic model of Methylomonas lenta R 45370: 98 reactions and 42 genes.
The model file names no subsystems; reactions are grouped by the subsystem or pathway that their identifiers have in BiGG, VMH, KEGG or MetaCyc, so a group may be only a fragment of its pathway.

1. 3-oxoacyl-[acyl-carrier-protein] reductase (n-C4:0), EC 1.1.1.100
   Acetoacetyl-ACP + H+ + NADPH <=> (3R)-3-Hydroxyacyl-[acyl-carrier protein] + NADP+  (cytosol)
   Genes: WP_066979984.1 or WP_066983884.1 or WP_083960427.1

2. 3-hydroxyacyl-[acyl-carrier-protein] dehydratase (n-C4:0), EC 4.2.1.58
   (3R)-3-Hydroxyacyl-[acyl-carrier protein] => But-2-enoyl-[acyl-carrier protein] + H2O  (cytosol)
   Genes: WP_066979280.1 or WP_066979795.1

3. Enoyl-[acyl-carrier-protein] reductase (NADH) (n-C4:0), EC 2.3.1.-
   But-2-enoyl-[acyl-carrier protein] + H+ + NADH => Butyryl-ACP (n-C4:0ACP) + NAD+  (cytosol)

4. 3-oxoacyl-[acyl-carrier-protein] synthase (n-C6:0), EC 2.3.1.86
   Butyryl-ACP (n-C4:0ACP) + H+ + Malonyl-[acyl-carrier protein] => 3-Oxohexanoyl-[acyl-carrier protein] + Acyl carrier protein + CO2  (cytosol)
   Genes: WP_066978999.1 or WP_066979798.1 or WP_066980021.1 or WP_066988159.1

5. 3-oxoacyl-[acyl-carrier-protein] reductase (n-C6:0), EC 2.3.1.86
   3-Oxohexanoyl-[acyl-carrier protein] + H+ + NADPH <=> (R)-3-Hydroxyhexanoyl-[acyl-carrier protein] + NADP+  (cytosol)
   Genes: WP_066979984.1 or WP_066983884.1 or WP_083960427.1

6. 3-hydroxyacyl-[acyl-carrier-protein] dehydratase (n-C6:0), EC 4.2.1.59
   (R)-3-Hydroxyhexanoyl-[acyl-carrier protein] => H2O + Trans-Hex-2-enoyl-[acyl-carrier protein]  (cytosol)
   Genes: WP_066979280.1 or WP_066979795.1

7. Enoyl-[acyl-carrier-protein] reductase (NADH) (n-C6:0), EC 2.3.1.-
   H+ + NADH + Trans-Hex-2-enoyl-[acyl-carrier protein] => Hexanoyl-ACP (n-C6:0ACP) + NAD+  (cytosol)

8. 3-oxoacyl-[acyl-carrier-protein] synthase (n-C8:0), EC 2.3.1.86
   H+ + Hexanoyl-ACP (n-C6:0ACP) + Malonyl-[acyl-carrier protein] => 3-Oxooctanoyl-[acyl-carrier protein] + Acyl carrier protein + CO2  (cytosol)
   Genes: WP_066978999.1 or WP_066979798.1 or WP_066980021.1 or WP_066988159.1

9. 3-oxoacyl-[acyl-carrier-protein] reductase (n-C8:0), EC 2.3.1.86
   3-Oxooctanoyl-[acyl-carrier protein] + H+ + NADPH <=> (R)-3-Hydroxyoctanoyl-[acyl-carrier protein] + NADP+  (cytosol)
   Genes: WP_066979984.1 or WP_066983884.1 or WP_083960427.1

10. 3-hydroxyacyl-[acyl-carrier-protein] dehydratase (n-C8:0), EC 4.2.1.59
   (R)-3-Hydroxyoctanoyl-[acyl-carrier protein] => H2O + Trans-Oct-2-enoyl-[acyl-carrier protein]  (cytosol)
   Genes: WP_066979280.1 or WP_066979795.1

11. Enoyl-[acyl-carrier-protein] reductase (NADH) (n-C8:0), EC 2.3.1.-
   H+ + NADH + Trans-Oct-2-enoyl-[acyl-carrier protein] => NAD+ + Octanoyl-ACP (n-C8:0ACP)  (cytosol)

12. 3-oxoacyl-[acyl-carrier-protein] synthase (n-C10:0), EC 2.3.1.86
   H+ + Malonyl-[acyl-carrier protein] + Octanoyl-ACP (n-C8:0ACP) => 3-Oxodecanoyl-[acyl-carrier protein] + Acyl carrier protein + CO2  (cytosol)
   Genes: WP_066978999.1 or WP_066979798.1 or WP_066980021.1 or WP_066988159.1

13. 3-oxoacyl-[acyl-carrier-protein] reductase (n-C10:0), EC 2.3.1.86
   3-Oxodecanoyl-[acyl-carrier protein] + H+ + NADPH <=> (R)-3-Hydroxydecanoyl-[acyl-carrier protein] + NADP+  (cytosol)
   Genes: WP_066979984.1 or WP_066983884.1 or WP_083960427.1

14. 3-hydroxyacyl-[acyl-carrier-protein] dehydratase (n-C10:0), EC 4.2.1.59
   (R)-3-Hydroxydecanoyl-[acyl-carrier protein] => H2O + Trans-Dec-2-enoyl-[acyl-carrier protein]  (cytosol)
   Genes: WP_066979280.1 or WP_066979795.1

15. Enoyl-[acyl-carrier-protein] reductase (NADPH) (n-C10:0), EC 2.3.1.86
   H+ + NADPH + Trans-Dec-2-enoyl-[acyl-carrier protein] => Decanoyl-ACP (n-C10:0ACP) + NADP+  (cytosol)

16. 3-oxoacyl-[acyl-carrier-protein] synthase (n-C12:0), EC 2.3.1.86
   Decanoyl-ACP (n-C10:0ACP) + H+ + Malonyl-[acyl-carrier protein] => 3-Oxododecanoyl-[acyl-carrier protein] + Acyl carrier protein + CO2  (cytosol)
   Genes: WP_066978999.1 or WP_066979798.1 or WP_066980021.1 or WP_066988159.1

17. 3-oxoacyl-[acyl-carrier-protein] reductase (n-C12:0), EC 2.3.1.86
   3-Oxododecanoyl-[acyl-carrier protein] + H+ + NADPH <=> (R)-3-Hydroxydodecanoyl-[acyl-carrier protein] + NADP+  (cytosol)
   Genes: WP_066979984.1 or WP_066983884.1 or WP_083960427.1

18. 3-hydroxyacyl-[acyl-carrier-protein] dehydratase (n-C12:0), EC 4.2.1.59
   (R)-3-Hydroxydodecanoyl-[acyl-carrier protein] => H2O + Trans-Dodec-2-enoyl-[acyl-carrier protein]  (cytosol)
   Genes: WP_066979280.1 or WP_066979795.1

19. Enoyl-[acyl-carrier-protein] reductase (NADPH) (n-C12:0), EC 2.3.1.86
   H+ + NADPH + Trans-Dodec-2-enoyl-[acyl-carrier protein] => Dodecanoyl-ACP (n-C12:0ACP) + NADP+  (cytosol)

20. 3-oxoacyl-[acyl-carrier-protein] synthase (n-C14:0), EC 2.3.1.86
   Dodecanoyl-ACP (n-C12:0ACP) + H+ + Malonyl-[acyl-carrier protein] => 3-Oxotetradecanoyl-[acyl-carrier protein] + Acyl carrier protein + CO2  (cytosol)
   Genes: WP_066978999.1 or WP_066979798.1 or WP_066980021.1 or WP_066988159.1

21. 3-oxoacyl-[acyl-carrier-protein] reductase (n-C14:0), EC 2.3.1.86
   3-Oxotetradecanoyl-[acyl-carrier protein] + H+ + NADPH <=> (R)-3-Hydroxytetradecanoyl-[acyl-carrier protein] + NADP+  (cytosol)
   Genes: WP_066979984.1 or WP_066983884.1 or WP_083960427.1

22. 3-hydroxyacyl-[acyl-carrier-protein] dehydratase (n-C14:0), EC 4.2.1.59
   (R)-3-Hydroxytetradecanoyl-[acyl-carrier protein] => H2O + Trans-Tetradec-2-enoyl-[acyl-carrier protein]  (cytosol)
   Genes: WP_066979280.1 or WP_066979795.1

23. Enoyl-[acyl-carrier-protein] reductase (NADPH) (n-C14:0), EC 2.3.1.86
   H+ + NADPH + Trans-Tetradec-2-enoyl-[acyl-carrier protein] => Myristoyl-ACP (n-C14:0ACP) + NADP+  (cytosol)

24. 3-oxoacyl-[acyl-carrier-protein] synthase (n-C16:0), EC 2.3.1.86
   H+ + Malonyl-[acyl-carrier protein] + Myristoyl-ACP (n-C14:0ACP) => 3-Oxohexadecanoyl-[acyl-carrier protein] + Acyl carrier protein + CO2  (cytosol)
   Genes: WP_066978999.1 or WP_066979798.1 or WP_066980021.1 or WP_066988159.1

25. 3-oxoacyl-[acyl-carrier-protein] reductase (n-C16:0), EC 2.3.1.86
   3-Oxohexadecanoyl-[acyl-carrier protein] + H+ + NADPH <=> R-3-hydroxypalmitoyl-[acyl-carrier protein] + NADP+  (cytosol)
   Genes: WP_066979984.1 or WP_066983884.1 or WP_083960427.1

26. 3-hydroxyacyl-[acyl-carrier-protein] dehydratase (n-C16:0), EC 4.2.1.59
   R-3-hydroxypalmitoyl-[acyl-carrier protein] => H2O + Trans-Hexadec-2-enoyl-[acyl-carrier protein]  (cytosol)
   Genes: WP_066979280.1 or WP_066979795.1

27. Enoyl-[acyl-carrier-protein] reductase (NADPH) (n-C16:0), EC 1.3.1.10
   H+ + NADPH + Trans-Hexadec-2-enoyl-[acyl-carrier protein] => NADP+ + Palmitoyl-ACP (n-C16:0ACP)  (cytosol)

28. 3-oxoacyl-[acyl-carrier-protein] synthase (n-C18:0), EC 2.3.1.41
   H+ + Malonyl-[acyl-carrier protein] + Palmitoyl-ACP (n-C16:0ACP) => 3-Oxooctadecanoyl-[acyl-carrier protein] + Acyl carrier protein + CO2  (cytosol)
   Genes: WP_066978999.1 or WP_066979798.1 or WP_066980021.1 or WP_066988159.1

29. 3-oxoacyl-[acyl-carrier-protein] reductase (n-C18:0), EC 1.1.1.100
   3-Oxooctadecanoyl-[acyl-carrier protein] + H+ + NADPH <=> (R)-3-Hydroxyoctadecanoyl-[acyl-carrier protein] + NADP+  (cytosol)
   Genes: WP_066979984.1 or WP_066983884.1 or WP_083960427.1

30. 3-hydroxyacyl-[acyl-carrier-protein] dehydratase (n-C18:0), EC 4.2.1.61
   (R)-3-Hydroxyoctadecanoyl-[acyl-carrier protein] => H2O + Trans-octadec-2-enoyl-[acyl-carrier protein]  (cytosol)
   Genes: WP_066979280.1 or WP_066979795.1

31. Enoyl-[acyl-carrier-protein] reductase (NADH) (n-C18:0), EC 1.3.1.9
   H+ + NADH + Trans-octadec-2-enoyl-[acyl-carrier protein] => NAD+ + Octadecanoyl-ACP (n-C18:0ACP)  (cytosol)

32. Acyl-[acyl-carrier-protein] synthetase (n-C14:0), EC 6.2.1.20
   Acyl carrier protein + ATP + Tetradecanoate (n-C14:0) => AMP + Myristoyl-ACP (n-C14:0ACP) + Diphosphate  (cytosol)
   Genes: WP_066980032.1

33. Acyl-[acyl-carrier-protein] synthetase  (n-C14:1), EC 6.2.1.20
   Acyl carrier protein + ATP + Tetradecenoate (n-C14:1) => AMP + Diphosphate + Cis-tetradec-7-enoyl-[acyl-carrier protein] (n-C14:1)  (cytosol)
   Genes: WP_066980032.1

34. 3-oxoacyl-[acyl-carrier-protein] synthase (n-C16:1), EC 2.3.1.41
   H+ + Malonyl-[acyl-carrier protein] + Cis-tetradec-7-enoyl-[acyl-carrier protein] (n-C14:1) => 3-oxo-cis-palm-9-eoyl-[acyl-carrier protein] + Acyl carrier protein + CO2  (cytosol)
   Genes: WP_066978999.1 or WP_066979798.1 or WP_066980021.1

35. 3-oxoacyl-[acyl-carrier-protein] reductase (n-C16:1), EC 1.1.1.100
   3-oxo-cis-palm-9-eoyl-[acyl-carrier protein] + H+ + NADPH => (R)-3-hydroxy-cis-palm-9-eoyl-[acyl-carrier protein] + NADP+  (cytosol)
   Genes: WP_066979984.1 or WP_066983884.1 or WP_083960427.1

36. 3-hydroxyacyl-[acyl-carrier-protein] dehydratase (n-C16:1), EC 4.2.1.61
   (R)-3-hydroxy-cis-palm-9-eoyl-[acyl-carrier protein] => H2O + Trans-3-cis-9-palmitoleoyl-[acyl-carrier protein]  (cytosol)
   Genes: WP_066979280.1 or WP_066979795.1

37. Enoyl-[acyl-carrier-protein] reductase (NADPH) (n-C16:1), EC 1.3.1.10
   H+ + NADPH + Trans-3-cis-9-palmitoleoyl-[acyl-carrier protein] => Cis-hexadec-9-enoyl-[acyl-carrier protein] (n-C16:1) + NADP+  (cytosol)

38. 3-oxoacyl-[acyl-carrier-protein] synthase (n-C18:1), EC 2.3.1.179
   H+ + Cis-hexadec-9-enoyl-[acyl-carrier protein] (n-C16:1) + Malonyl-[acyl-carrier protein] => 3-oxo-cis-vacc-11-enoyl-[acyl-carrier protein] + Acyl carrier protein + CO2  (cytosol)
   Genes: WP_066978999.1 or WP_066979798.1 or WP_066980021.1 or WP_066988159.1

39. 3-oxoacyl-[acyl-carrier-protein] reductase (n-C18:1), EC 1.1.1.100
   3-oxo-cis-vacc-11-enoyl-[acyl-carrier protein] + H+ + NADPH => (R)-3-hydroxy-cis-vacc-11-enoyl-[acyl-carrier protein] + NADP+  (cytosol)
   Genes: WP_066979984.1 or WP_066983884.1 or WP_083960427.1

40. 3-hydroxyacyl-[acyl-carrier-protein] dehydratase (n-C18:1), EC 4.2.1.61
   (R)-3-hydroxy-cis-vacc-11-enoyl-[acyl-carrier protein] => H2O + Trans-3-cis-11-vacceoyl-[acyl-carrier protein]  (cytosol)
   Genes: WP_066979280.1 or WP_066979795.1

41. Enoyl-[acyl-carrier-protein] reductase (NADPH) (n-C18:1), EC 1.3.1.10
   H+ + NADPH + Trans-3-cis-11-vacceoyl-[acyl-carrier protein] => NADP+ + Cis-octadec-11-enoyl-[acyl-carrier protein] (n-C18:1)  (cytosol)

42. Acyl-[acyl-carrier-protein] synthetase  (n-C16:0), EC 6.2.1.20
   Acyl carrier protein + ATP + Hexadecanoate (n-C16:0) => AMP + Palmitoyl-ACP (n-C16:0ACP) + Diphosphate  (cytosol)
   Genes: WP_066980032.1

43. Acyl-[acyl-carrier-protein] synthetase  (n-C16:1)
   Acyl carrier protein + ATP + Hexadecenoate (n-C16:1) => AMP + Cis-hexadec-9-enoyl-[acyl-carrier protein] (n-C16:1) + Diphosphate  (cytosol)
   Genes: WP_066980032.1

44. Acyl-[acyl-carrier-protein] synthetase  (n-C18:1)
   Acyl carrier protein + ATP + Octadecenoate (n-C18:1) => AMP + Cis-octadec-11-enoyl-[acyl-carrier protein] (n-C18:1) + Diphosphate  (cytosol)
   Genes: WP_066980032.1

45. Acyl-[acyl-carrier-protein] synthetase  (n-C18:0), EC 6.2.1.20
   Acyl carrier protein + ATP + Octadecanoate (n-C18:0) => AMP + Octadecanoyl-ACP (n-C18:0ACP) + Diphosphate  (cytosol)
   Genes: WP_066980032.1

46. Acyl-[acyl-carrier-protein] synthetase  (n-C12:0), EC 6.2.1.
   Acyl carrier protein + ATP + Dodecanoate (n-C12:0) => AMP + Dodecanoyl-ACP (n-C12:0ACP) + Diphosphate  (cytosol)
   Genes: WP_066980032.1

47. Trans-2-decenoyl-ACP isomerase
   Trans-Dec-2-enoyl-[acyl-carrier protein] <=> Cis-dec-3-enoyl-[acyl-carrier protein] (n-C10:1)  (cytosol)
   Genes: WP_066979280.1 or WP_066979795.1

48. 3-oxoacyl-[acyl-carrier-protein] synthase (n-C12:1), EC 2.3.1.41
   Cis-dec-3-enoyl-[acyl-carrier protein] (n-C10:1) + H+ + Malonyl-[acyl-carrier protein] => 3-oxo-cis-dodec-5-enoyl-[acyl-carrier protein] + Acyl carrier protein + CO2  (cytosol)
   Genes: WP_066978999.1 or WP_066979798.1 or WP_066980021.1

49. 3-oxoacyl-[acyl-carrier-protein] reductase (n-C12:1), EC 1.1.1.100
   3-oxo-cis-dodec-5-enoyl-[acyl-carrier protein] + H+ + NADPH => (R)-3-hydroxy-cis-dodec-5-enoyl-[acyl-carrier protein] + NADP+  (cytosol)
   Genes: WP_066979984.1 or WP_066983884.1 or WP_083960427.1

50. 3-hydroxyacyl-[acyl-carrier-protein] dehydratase (n-C12:1), EC 4.2.1.61
   (R)-3-hydroxy-cis-dodec-5-enoyl-[acyl-carrier protein] => H2O + Trans-3-cis-5-dodecenoyl-[acyl-carrier protein]  (cytosol)
   Genes: WP_066979280.1 or WP_066979795.1

51. Enoyl-[acyl-carrier-protein] reductase (NADPH) (n-C12:1), EC 1.3.1.10
   H+ + NADPH + Trans-3-cis-5-dodecenoyl-[acyl-carrier protein] => Cis-dodec-5-enoyl-[acyl-carrier protein] (n-C12:1) + NADP+  (cytosol)

52. 3-oxoacyl-[acyl-carrier-protein] synthase (n-C14:1), EC 2.3.1.41
   Cis-dodec-5-enoyl-[acyl-carrier protein] (n-C12:1) + H+ + Malonyl-[acyl-carrier protein] => 3-oxo-cis-myristol-7-eoyl-[acyl-carrier protein] + Acyl carrier protein + CO2  (cytosol)
   Genes: WP_066978999.1 or WP_066979798.1 or WP_066980021.1

53. 3-oxoacyl-[acyl-carrier-protein] reductase (n-C14:1), EC 1.1.1.100
   3-oxo-cis-myristol-7-eoyl-[acyl-carrier protein] + H+ + NADPH => (R)-3-hydroxy-cis-myristol-7-eoyl-[acyl-carrier protein] + NADP+  (cytosol)
   Genes: WP_066979984.1 or WP_066983884.1 or WP_083960427.1

54. 3-hydroxyacyl-[acyl-carrier-protein] dehydratase (n-C14:1), EC 4.2.1.61
   (R)-3-hydroxy-cis-myristol-7-eoyl-[acyl-carrier protein] => H2O + Trans-3-cis-7-myristoleoyl-[acyl-carrier protein]  (cytosol)
   Genes: WP_066979280.1 or WP_066979795.1

55. Enoyl-[acyl-carrier-protein] reductase (NADPH) (n-C14:1), EC 1.3.1.10
   H+ + NADPH + Trans-3-cis-7-myristoleoyl-[acyl-carrier protein] => NADP+ + Cis-tetradec-7-enoyl-[acyl-carrier protein] (n-C14:1)  (cytosol)

56. D-alanine-D-alanine ligase (reversible), EC 6.3.2.4
   2 D-Alanine + ATP <=> ADP + D-Alanyl-D-alanine + H+ + Phosphate  (cytosol)
   Genes: WP_066980505.1 or WP_066986951.1

57. UDP-N-acetylmuramoyl-L-alanyl-D-glutamyl-meso-2,6-diaminopimeloyl-D-alanyl-D-alanine synthetase, EC 6.3.2.10
   D-Alanyl-D-alanine + ATP + UDP-N-acetylmuramoyl-L-alanyl-D-gamma-glutamyl-meso-2,6-diaminopimelate => ADP + H+ + Phosphate + UDP-N-acetylmuramoyl-L-alanyl-D-glutamyl-meso-2,6-diaminopimeloyl-D-alanyl-D-alanine  (cytosol)
   Genes: WP_066987041.1

58. Phospho-N-acetylmuramoyl-pentapeptide-transferase (meso-2,6-diaminopimelate), EC 2.7.8.13
   Undecaprenyl phosphate + UDP-N-acetylmuramoyl-L-alanyl-D-glutamyl-meso-2,6-diaminopimeloyl-D-alanyl-D-alanine => Undecaprenyl-diphospho-N-acetylmuramoyl-L-alanyl-D-glutamyl-meso-2,6-diaminopimeloyl-D-alanyl-D-alanine + UMP  (cytosol)
   Genes: WP_066986969.1

59. UDP-N-acetylglucosamine-N-acetylmuramyl-(pentapeptide)pyrophosphoryl-undecaprenol N-acetylglucosamine transferase, EC 2.4.1.227
   UDP-N-acetyl-D-glucosamine + Undecaprenyl-diphospho-N-acetylmuramoyl-L-alanyl-D-glutamyl-meso-2,6-diaminopimeloyl-D-alanyl-D-alanine => H+ + Undecaprenyl-diphospho-N-acetylmuramoyl-(N-acetylglucosamine)-L-ala-D-glu-meso-2,6-diaminopimeloyl-D-ala-D-ala + UDP  (cytosol)
   Genes: WP_066986956.1

60. Ethanolamine ammonia-lyase, EC 4.3.1.7
   Ethanolamine => Acetaldehyde + Ammonium  (cytosol)
   Genes: WP_066987918.1 and WP_066987920.1

61. Fatty-acid-CoA ligase (tetradecenoate transport via vectoral Co-A coupling)
   ATP [cytosol] + CoA [cytosol] + H+ [periplasm] + Tetradecenoate (n-C14:1) [periplasm] => AMP [cytosol] + H+ [cytosol] + Diphosphate [cytosol] + Tetradecenoyl-CoA (n-C14:1CoA) [cytosol]

62. Fatty-acid-CoA thioesterase (tetradecenoate)
   H2O + Tetradecenoyl-CoA (n-C14:1CoA) => CoA + H+ + Tetradecenoate (n-C14:1)  (cytosol)

63. Fatty-acid-CoA ligase (hexadecenoate transport via vectoral Co-A coupling)
   ATP [cytosol] + CoA [cytosol] + H+ [periplasm] + Hexadecenoate (n-C16:1) [periplasm] => AMP [cytosol] + H+ [cytosol] + Hexadecenoyl-CoA (n-C16:1CoA) [cytosol] + Diphosphate [cytosol]

64. Fatty-acid-CoA thioesterase (hexadecenoate)
   H2O + Hexadecenoyl-CoA (n-C16:1CoA) => CoA + H+ + Hexadecenoate (n-C16:1)  (cytosol)

65. Glucosamine-1-phosphate N-acetyltransferase, EC 2.3.1.157
   Acetyl-CoA + D-Glucosamine 1-phosphate => N-Acetyl-D-glucosamine 1-phosphate + CoA + H+  (cytosol)
   Genes: WP_066985116.1

66. UDP-N-acetylglucosamine diphosphorylase, EC 2.7.7.23
   N-Acetyl-D-glucosamine 1-phosphate + H+ + UTP => Diphosphate + UDP-N-acetyl-D-glucosamine  (cytosol)
   Genes: WP_066985116.1

67. UDP-N-acetylglucosamine 1-carboxyvinyltransferase, EC 2.5.1.7
   Phosphoenolpyruvate + UDP-N-acetyl-D-glucosamine => Phosphate + UDP-N-acetyl-3-O-(1-carboxyvinyl)-D-glucosamine  (cytosol)
   Genes: WP_066987268.1

68. UDP-N-acetylenolpyruvoylglucosamine reductase, EC 1.3.1.98
   H+ + NADPH + UDP-N-acetyl-3-O-(1-carboxyvinyl)-D-glucosamine => NADP+ + UDP-N-acetylmuramate  (cytosol)
   Genes: WP_066986954.1

69. UDP-N-acetylmuramoyl-L-alanine synthetase, EC 6.3.2.8
   L-Alanine + ATP + UDP-N-acetylmuramate => ADP + H+ + Phosphate + UDP-N-acetylmuramoyl-L-alanine  (cytosol)
   Genes: WP_083960725.1

70. UDP-N-acetylmuramoyl-L-alanyl-D-glutamate synthetase, EC 6.3.2.9
   ATP + D-Glutamate + UDP-N-acetylmuramoyl-L-alanine => ADP + H+ + Phosphate + UDP-N-acetylmuramoyl-L-alanyl-D-glutamate  (cytosol)
   Genes: WP_066986966.1

71. UDP-N-acetylmuramoyl-L-alanyl-D-glutamyl-meso-2,6-diaminopimelate synthetase, EC 6.3.2.13
   Meso-2,6-Diaminoheptanedioate + ATP + UDP-N-acetylmuramoyl-L-alanyl-D-glutamate => ADP + H+ + Phosphate + UDP-N-acetylmuramoyl-L-alanyl-D-gamma-glutamyl-meso-2,6-diaminopimelate  (cytosol)
   Genes: WP_066986970.1

72. Alpha-D-glucose cytidylyltransferase, EC 2.7.7.33
   CTP + D-Glucose 1-phosphate + H+ <=> Diphosphate + CDP-glucose  (cytosol)

73. CDP glucose 4 6 dehydratase, EC 4.2.1.45
   CDP-glucose => H2O + CDP-4-dehydro-6-deoxy-D-glucose  (cytosol)

74. CDP 4 dehydro 6 deoxyglucose reductase
   H+ + NADH + CDP-4-dehydro-6-deoxy-D-glucose => H2O + NAD+ + CDP-4-dehydro-3-6-dideoxy-D-glucose  (cytosol)

75. CDP abequose synthase
   H+ + NADH + CDP-4-dehydro-3-6-dideoxy-D-glucose => NAD+ + CDP-abequose  (cytosol)

76. Abequosyl transferase
   CDP-abequose + Undecaprenyl diphosphate galactose-rhamnose-mannose => CDP + H+ + Undecaprenyl diphosphate galactose-rhamnose-mannose-abequose  (cytosol)

77. O-antigen Acetyl-Transferase
   Acetyl-CoA + Undecaprenyl diphosphate galactose-rhamnose-mannose-abequose => CoA + Undecaprenyl diphosphate galactose-rhamnose-mannose-abequose-acetyl  (cytosol)

78. Glucose-1-phosphate thymidylyltransferase, EC 2.7.7.24
   DTTP + D-Glucose 1-phosphate + H+ => DTDPglucose + Diphosphate  (cytosol)
   Genes: WP_066977548.1 or WP_066983472.1

79. DTDPglucose 4,6-dehydratase, EC 4.2.1.46
   DTDPglucose => DTDP-4-dehydro-6-deoxy-D-glucose + H2O  (cytosol)
   Genes: WP_066977574.1 or WP_066977894.1 or WP_066983124.1

80. DTDP-4-dehydrorhamnose 3,5-epimerase, EC 5.1.3.13
   DTDP-4-dehydro-6-deoxy-D-glucose => DTDP-4-dehydro-6-deoxy-L-mannose  (cytosol)
   Genes: WP_066983474.1

81. DTDP-4-dehydrorhamnose reductase, EC 1.1.1.133
   DTDP-4-dehydro-6-deoxy-L-mannose + H+ + NADPH => DTDP-L-rhamnose + NADP+  (cytosol)
   Genes: WP_066977544.1

82. Rhamnosyl transferase
   DTDP-L-rhamnose + Undecaprenyl diphosphate galactose => DTDP + H+ + Undecaprenyl diphosphate galactose-rhamnose  (cytosol)

83. Mannosyl transferase
   GDP-D-mannose + Undecaprenyl diphosphate galactose-rhamnose => GDP + H+ + Undecaprenyl diphosphate galactose-rhamnose-mannose  (cytosol)

84. UTP-glucose-1-phosphate uridylyltransferase (irreversible), EC 2.7.7.9
   D-Glucose 1-phosphate + H+ + UTP => Diphosphate + UDPglucose  (cytosol)
   Genes: WP_066984011.1

85. UDPglucose 6-dehydrogenase, EC 1.1.1.22
   H2O + 2 NAD+ + UDPglucose => 3 H+ + 2 NADH + UDP-D-glucuronate  (cytosol)
   Genes: WP_066985382.1

86. Glutamine-fructose-6-phosphate transaminase, EC 2.6.1.16
   D-Fructose 6-phosphate + L-Glutamine => D-Glucosamine 6-phosphate + L-Glutamate  (cytosol)
   Genes: WP_066985112.1

87. Phosphoglucosamine mutase, EC 5.4.2.10
   D-Glucosamine 1-phosphate <=> D-Glucosamine 6-phosphate  (cytosol)
   Genes: WP_066978859.1 or WP_066987839.1

88. Murein D,D-carboxypeptidase (murein5px4p) (periplasm), EC 3.4.16.4
   H2O + Two disacharide linked murein units, pentapeptide crosslinked tetrapeptide (A2pm->D-ala) (middle of chain) => D-Alanine + Two disacharide linked murein units, tetrapeptide corsslinked tetrapeptide (A2pm->D-ala) (middle of chain)  (extracellular space)
   Genes: WP_066984427.1

89. Murein D,D-carboxypeptidase (murein5px4px4p) (periplasm), EC 3.4.16.4
   H2O + Three disacharide linked murein units (pentapeptide crosslinked tetrapeptide (A2pm->D-ala) tetrapeptide corsslinked tetrapeptide (A2pm->D-ala)) (middle of chain) => D-Alanine + Three disacharide linked murein units (tetrapeptide crosslinked tetrapeptide (A2pm->D-ala) & tetrapeptide corsslinked tetrapeptide (A2pm->D-ala)) (middle of chain)  (extracellular space)
   Genes: WP_066984427.1

90. Murein D,D-carboxypeptidase (murein5p5p) (periplasm), EC 3.4.16.4
   H2O + Two linked disacharide pentapeptide murein units (uncrosslinked, middle of chain) => D-Alanine + Two linked disacharide pentapeptide and tetrapeptide murein units (uncrosslinked, middle of chain)  (extracellular space)
   Genes: WP_066984427.1

91. Murein D,D-carboxypeptidase (murein5p4p) (periplasm), EC 3.4.16.4
   H2O + Two linked disacharide pentapeptide and tetrapeptide murein units (uncrosslinked, middle of chain) => D-Alanine + Two linked disacharide tetrapeptide murein units (uncrosslinked, middle of chain)  (extracellular space)
   Genes: WP_066984427.1

92. Murein D,D-carboxypeptidase (murein5p3p) (periplasm), EC 3.4.16.4
   H2O + Two linked disacharide pentapeptide and tripeptide murein units (uncrosslinked, middle of chain) => D-Alanine + Two linked disacharide tetrapeptide and tripeptide murein units (uncrosslinked, middle of chain)  (extracellular space)
   Genes: WP_066984427.1

93. Myo-inositol 1-phosphatase, EC 3.1.3.25
   H2O + 1D-myo-Inositol 1-phosphate => Myo-Inositol + Phosphate  (cytosol)
   Genes: WP_066978535.1 or WP_066987795.1

94. Undecaprenyl-diphosphatase
   H2O + Undecaprenyl diphosphate => H+ + Phosphate + Undecaprenyl phosphate  (cytosol)
   Genes: WP_066986381.1

95. Undecaprenol-phosphate galactosephosphotransferase
   2 H+ + Undecaprenyl phosphate + UDPgalactose => UMP + Undecaprenyl diphosphate galactose  (cytosol)

96. Undecaprenyl phosphate 4-amino-4-deoxy L-arabinose synthase
   Undecaprenyl phosphate + Uridine 5''-diphospho-{beta}-4-deoxy-4-amino-L-arabinose => Undecaprenyl phosphate-4-amino-4-deoxy-L-arabinose + UDP  (cytosol)
   Genes: WP_066988246.1

97. GDP-mannose phyrophosphatase, EC 3.6.1.21
   GDP-D-mannose + H2O => GMP + 2 H+ + D-Mannose 1-phosphate  (cytosol)

98. Mannose-1-phosphate guanylyltransferase (GDP), EC 2.7.7.22
   GDP + H+ + D-Mannose 1-phosphate => GDP-D-mannose + Phosphate  (cytosol)
   Genes: WP_066980484.1 or WP_066986478.1

Genes: WP_066979280.1, WP_066979795.1, WP_066979984.1, WP_066983884.1, WP_083960427.1, WP_066978999.1, WP_066979798.1, WP_066980021.1, WP_066988159.1, WP_066980032.1, WP_066980505.1, WP_066986951.1, WP_066987918.1, WP_066987920.1, WP_066985116.1, WP_066977548.1, WP_066983472.1, WP_066984011.1, WP_066985112.1, WP_066980484.1, WP_066986478.1, WP_066984427.1, WP_066978535.1, WP_066987795.1, WP_066986969.1, WP_066978859.1, WP_066987839.1, WP_066983474.1, WP_066977544.1, WP_066977574.1, WP_066977894.1, WP_066983124.1, WP_066986970.1, WP_066987268.1, WP_066986956.1, WP_066986966.1, WP_083960725.1, WP_066986954.1, WP_066986381.1, WP_066985382.1, WP_066987041.1, WP_066988246.1

Subsystem: Cell Envelope Biosynthesis